fatty acid β-oxidation III (unsaturated, odd number)

Organism: Zea mays Ki11
Source: MaizeGDB_E2P2_Ki11 E2P2 pathway table (computationally predicted pathway/genome database)

Reactions in order:
1. a (3Z)-3-enoyl-CoA => a (2E)-2-enoyl-CoA (EC 5.3.3.8; ENOYL-COA-DELTA-ISOM-RXN)
   enzyme: Delta(3)-Delta(2)-enoyl-CoA isomerase, encoded by Zm00030ab120160, Zm00030ab196830, Zm00030ab204730, Zm00030ab238900, Zm00030ab238910, Zm00030ab238920, Zm00030ab261860, Zm00030ab286540, Zm00030ab294290, Zm00030ab340510, Zm00030ab342910

Genes (11): Zm00030ab120160, Zm00030ab196830, Zm00030ab204730, Zm00030ab238900, Zm00030ab238910, Zm00030ab238920, Zm00030ab261860, Zm00030ab286540, Zm00030ab294290, Zm00030ab340510, Zm00030ab342910

Identifier: PWY-5137
Pathway class: Fatty Acid Degradation
Evidence in the reference record: experimental

Summary (from the reference record of this pathway):
When fatty acids that contain a cis-double bond on odd-numbered carbons are processed by short-chain acyl-CoA oxidase, the first enzyme of the peroxisomal/glyoxisomal β-oxidation pathway of plants (see fatty acid β-oxidation II (peroxisome)), they are converted to a (3Z)-3-enoyl-CoA. These compounds must be converted to a (2E)-2-enoyl-CoA before they can be processed further [PMID 11755682]. The conversion is catalyzed by delta-3, delta2-enoyl-CoA isomerase, an activity of the multifunction protein (MFP). Such a monofunctional protein having delta-3, delta2-enoyl-CoA isomerase activity has been isolated from cucumber peroxisomes [PMID 2013292].
